Nucleotide excision repair - Microbacterium sufflavum
KEGG pathway msuf03420
Organism: Microbacterium sufflavum (Prokaryotes > Bacteria > Actinomycetota > Microbacterium)
Genes are placed on KEGG's reference pathway by orthology. The organism may not use every step.
Only part of this genome's gene assignments is listed here.
Class: Genetic Information Processing > Replication and repair

Genes
- ligA (KV394_13285): DNA ligase (NAD+) [K01972; EC 6.5.1.2]
- polA (KV394_13730): DNA polymerase I [K02335; EC 2.7.7.7]
- KV394_09790: UvrD-helicase domain-containing protein [K03657; EC 5.6.2.4]
- uvrA (KV394_15475): excinuclease ABC subunit A [K03701]
- uvrB (KV394_15520): excinuclease ABC subunit B [K03702]
- uvrC (KV394_15470): excinuclease ABC subunit C [K03703]
- mfd (KV394_10625): transcription-repair coupling factor (superfamily II helicase) [K03723; EC 5.6.2.4]
